XMP biosynthesis via de novo pathway in Sphingopyxis lindanitolerans

Class: Purine metabolism. Proteins placed by automatic annotation (unreviewed entries).

Sub-pathway: XMP from IMP
Step 1 of 1: IMP dehydrogenase (EC 1.1.1.205). Genes: guaB (CVO77_05310, A0A2S8B6K4)
  IMP + NAD(+) + H2O = XMP + NADH + H(+) [RHEA:11708]
